Integrated stress response (ISR) signaling pathway - Sphingorhabdus lacus
KEGG pathway slaa04156
Organism: Sphingorhabdus lacus (Prokaryotes > Bacteria > Alphaproteobacteria > Sphingorhabdus)
Projected from a reference pathway through KEGG orthologs, so not all of it need apply to this organism.
Only part of this genome's gene assignments is listed here.
Class: Cellular Processes > Cell growth and death

Genes:
  dnaK (EUU25_07715): molecular chaperone DnaK [K04043]
  groL (EUU25_02905): chaperonin GroEL [K04077; EC 5.6.1.7]
